Organism: Dickeya parazeae Ech586. Proteins placed by automatic annotation (unreviewed entries).

Member: glycerol-3-phosphate dehydrogenase [NAD(P)(+)] (EC 1.1.1.94); glycerol-3-phosphate dehydrogenase (NAD(+)) (EC 1.1.1.8). Genes: gpsA (Dd586_0171, D2C1A8)
  sn-glycerol 3-phosphate + NAD(+) = dihydroxyacetone phosphate + NADH + H(+) [RHEA:11092]
  sn-glycerol 3-phosphate + NADP(+) = dihydroxyacetone phosphate + NADPH + H(+) [RHEA:11096]

Pathway: glycerophospholipid metabolism (membrane lipid metabolism) in Dickeya parazeae Ech586.
